One subsystem of EMBL GEMs Roseivivax lentus DSM 29430, a genome-scale metabolic model of Roseivivax lentus DSM 29430: 7 reactions and 6 genes.
The model file names no subsystems; reactions are grouped by the subsystem or pathway that their identifiers have in BiGG, VMH, KEGG or MetaCyc, so a group may be only a fragment of its pathway.

1. 3  nucleotidase  3  AMP, EC 3.1.3.6
   H2O + 3'-AMP -> Adenosine + Phosphate  (cytosol)
   Genes: WP_083950530.1

2. 3  nucleotidase  3  UMP, EC 3.1.3.6
   H2O + 3'-UMP -> Phosphate + Uridine  (cytosol)
   Genes: WP_083950530.1

3. 3  nucleotidase  3  cMP, EC 3.1.3.6
   H2O + 3'-cmp -> Cytidine + Phosphate  (cytosol)
   Genes: WP_083950530.1

4. 3  nucleotidase  guanosine 3  phosphate, EC 3.1.3.6
   H2O + 3'-GMP -> Guanosine + Phosphate  (cytosol)
   Genes: WP_083950530.1

5. Phosphoribosylformylglycinamidine synthase, EC 6.3.5.3
   ATP + N2-Formyl-N1-(5-phospho-D-ribosyl)glycinamide + L-Glutamine + H2O -> ADP + 2-(Formamido)-N1-(5-phospho-D-ribosyl)acetamidine + L-Glutamate + 2 H+ + Phosphate  (cytosol)
   Genes: WP_076446841.1 and WP_076446843.1 and WP_076448221.1

6. Phosphoribosylaminoimidazole synthetase, EC 6.3.3.1
   ATP + 2-(Formamido)-N1-(5-phospho-D-ribosyl)acetamidine -> ADP + 5-amino-1-(5-phospho-D-ribosyl)imidazole + H+ + Phosphate  (cytosol)
   Genes: WP_076448111.1

7. Uricase, EC 1.7.3.3
   2 H2O + O2 + Urate -> Allantoin + CO2 + Hydrogen peroxide  (cytosol)
   Genes: WP_076449546.1

Subsystem: Nucleotides and nucleic acids